L-arginine biosynthesis in Terrisporobacter othiniensis

Class: Amino-acid biosynthesis. Proteins placed by automatic annotation (unreviewed entries).

Sub-pathway: carbamoyl phosphate from bicarbonate
Step 1 of 1: carbamoyl-phosphate synthase (glutamine-hydrolyzing) (EC 6.3.5.5). Genes: carA (QX51_11245, A0A0B3VVR1)
  hydrogencarbonate + L-glutamine + 2 ATP + H2O = carbamoyl phosphate + L-glutamate + 2 ADP + phosphate + 2 H(+) [RHEA:18633]
  L-glutamine + H2O = L-glutamate + NH4(+) [RHEA:15889]
Step 1 of 1: carbamoyl-phosphate synthase (glutamine-hydrolyzing) (EC 6.3.5.5); carbamoyl-phosphate synthase (ammonia) (EC 6.3.4.16). Genes: carB (QX51_11250, A0A0B3VWF6)
  hydrogencarbonate + L-glutamine + 2 ATP + H2O = carbamoyl phosphate + L-glutamate + 2 ADP + phosphate + 2 H(+) [RHEA:18633]
  hydrogencarbonate + NH4(+) + 2 ATP = carbamoyl phosphate + 2 ADP + phosphate + 2 H(+) [RHEA:18029]

Sub-pathway: L-arginine from L-ornithine and carbamoyl phosphate
Step 2 of 3: argininosuccinate synthase (EC 6.3.4.5). Genes: argG (QX51_01205, A0A0B3W8K2)
  L-citrulline + L-aspartate + ATP = 2-(N(omega)-L-arginino)succinate + AMP + diphosphate + H(+) [RHEA:10932]
Step 3 of 3: argininosuccinate lyase (EC 4.3.2.1). Genes: argH (QX51_10115, A0A0B3VWX7)
  2-(N(omega)-L-arginino)succinate = fumarate + L-arginine [RHEA:24020]
